Organism: Paenibacillus antri. Proteins placed by automatic annotation (unreviewed entries).

Sub-pathway: IMP from hypoxanthine
Step 1 of 1: hypoxanthine phosphoribosyltransferase (EC 2.4.2.8). Genes: hpt (FE782_29795, A0A5R9G2U8)
  IMP + diphosphate = hypoxanthine + 5-phospho-alpha-D-ribose 1-diphosphate [RHEA:17973]
  GMP + diphosphate = guanine + 5-phospho-alpha-D-ribose 1-diphosphate [RHEA:25424]

Pathway: IMP biosynthesis via salvage pathway (purine metabolism) in Paenibacillus antri.
